Organism: Xenorhabdus ishibashii. Proteins placed by automatic annotation (unreviewed entries).

Sub-pathway: thiamine phosphate from 4-amino-2-methyl-5-diphosphomethylpyrimidine and 4-methyl-5-(2-phosphoethyl)-thiazole
Step 1 of 1: thiamine phosphate synthase (EC 2.5.1.3). Genes: thiE (Xish_01939, A0A2D0KHN3)
  2-(2-carboxy-4-methylthiazol-5-yl)ethyl phosphate + 4-amino-2-methyl-5-(diphosphooxymethyl)pyrimidine + 2 H(+) = thiamine phosphate + CO2 + diphosphate [RHEA:47848]
  2-[(2R,5Z)-2-carboxy-4-methylthiazol-5(2H)-ylidene]ethyl phosphate + 4-amino-2-methyl-5-(diphosphooxymethyl)pyrimidine + 2 H(+) = thiamine phosphate + CO2 + diphosphate [RHEA:47844]
  4-methyl-5-(2-phosphooxyethyl)-thiazole + 4-amino-2-methyl-5-(diphosphooxymethyl)pyrimidine + H(+) = thiamine phosphate + diphosphate [RHEA:22328]

Sub-pathway: thiamine phosphate from thiamine
Step 1 of 1: thiamine kinase (EC 2.7.1.89). Genes: thiK (Xish_02985, A0A2D0KK70)
  thiamine + ATP = thiamine phosphate + ADP + H(+) [RHEA:12012]

Sub-pathway: thiamine diphosphate from thiamine phosphate
Step 1 of 1: thiamine-phosphate kinase (EC 2.7.4.16). Genes: thiL (Xish_02350, A0A2D0KI58)
  thiamine phosphate + ATP = thiamine diphosphate + ADP [RHEA:15913]

Not placed at a step:
Member: tRNA uracil 4-sulfurtransferase (EC 2.8.1.4). Genes: thiI (Xish_02332, A0A2D0KI36)
  [ThiI sulfur-carrier protein]-S-sulfanyl-L-cysteine + a uridine in tRNA + 2 reduced [2Fe-2S]-[ferredoxin] + ATP + H(+) = [ThiI sulfur-carrier protein]-L-cysteine + a 4-thiouridine in tRNA + 2 oxidized [2Fe-2S]-[ferredoxin] + AMP + diphosphate [RHEA:24176]
  [ThiS sulfur-carrier protein]-C-terminal Gly-Gly-AMP + S-sulfanyl-L-cysteinyl-[cysteine desulfurase] + AH2 = [ThiS sulfur-carrier protein]-C-terminal-Gly-aminoethanethioate + L-cysteinyl-[cysteine desulfurase] + A + AMP + 2 H(+) [RHEA:43340]
Member: phosphomethylpyrimidine synthase (EC 4.1.99.17). Genes: thiC (Xish_01940, A0A2D0KH64)
  5-amino-1-(5-phospho-beta-D-ribosyl)imidazole + S-adenosyl-L-methionine = 4-amino-2-methyl-5-(phosphooxymethyl)pyrimidine + CO + 5'-deoxyadenosine + formate + L-methionine + 3 H(+) [RHEA:24840]
Member: thiazole synthase (EC 2.8.1.10). Genes: thiG (Xish_01936, A0A2D0KH23)
  [ThiS sulfur-carrier protein]-C-terminal-Gly-aminoethanethioate + 2-iminoacetate + 1-deoxy-D-xylulose 5-phosphate = [ThiS sulfur-carrier protein]-C-terminal Gly-Gly + 2-[(2R,5Z)-2-carboxy-4-methylthiazol-5(2H)-ylidene]ethyl phosphate + 2 H2O + H(+) [RHEA:26297]
Other members. Genes: Xish_03032 (A0A2D0KJZ4)

Pathway: thiamine diphosphate biosynthesis (cofactor biosynthesis) in Xenorhabdus ishibashii.
